A KEGG organism pathway
Organism: Anopheles maculipalpis (Eukaryotes > Animals > Insects > Diptera)
Projected from a reference pathway through KEGG orthologs, so not all of it need apply to this organism.
Only part of this genome's gene assignments is listed here.

## Reactions
- Morphine (BAN) => Morphine-3-glucuronide. Morphine + UDP-glucuronate <=> Morphine-3-glucuronide + UDP (R08262, EC 2.4.1.17). Catalysed by glucuronosyltransferase: 126557667, 126557721, 126557749, 126560462, 126560974, 126561167, 126562028, 126562057, 126562058, 126562068, 126564481, 126564511, 126565976, 126567565, 126568129.
- Morphine (BAN) => Morphine-6-glucuronide. Morphine + UDP-glucuronate <=> Morphine-6-glucuronide + UDP (R08263, EC 2.4.1.17). Catalysed by glucuronosyltransferase: 126557667, 126557721, 126557749, 126560462, 126560974, 126561167, 126562028, 126562057, 126562058, 126562068, 126564481, 126564511, 126565976, 126567565, 126568129.
- Codeine (USP) => Codeine-6-glucuronide. UDP-glucuronate + Codeine <=> UDP + Codeine-6-glucuronide (R08261, EC 2.4.1.17). Catalysed by glucuronosyltransferase: 126557667, 126557721, 126557749, 126560462, 126560974, 126561167, 126562028, 126562057, 126562058, 126562068, 126564481, 126564511, 126565976, 126567565, 126568129.
- Aldophosphamide => 4-Glutathionyl cyclophosphamide. Aldophosphamide + Glutathione <=> 4-Glutathionyl cyclophosphamide + H2O (R08280, EC 2.5.1.18). Catalysed by glutathione S-transferase: 126558688, 126559023, GstD11 (126559025), 126559034, 126559044, 126559047, 126559051, 126559066, 126559067, 126559068, 126559589, 126559595, 126559906, gfzf (126560120), 126561199, 126561228, GstT3 (126561744), 126562863, 126565343, 126565344, 126565347, 126565353, 126565363, 126565570, 126568022; prostaglandin-H2 D-isomerase / glutathione transferase: GstS1 (126556328).
- Aldophosphamide => Alcophosphamide. Aldophosphamide + NADH + H+ <=> Alcophosphamide + NAD+ (R08281, EC 1.1.1.1). Catalysed by S-(hydroxymethyl)glutathione dehydrogenase / alcohol dehydrogenase: Fdh (126556162).
- Aldophosphamide => Carboxyphosphamide. Aldophosphamide + NAD+ + H2O <=> Carboxyphosphamide + NADH + H+ (R08282, EC 1.2.1.5). Catalysed by aldehyde dehydrogenase (NAD(P)+): Aldh-III (126561870).
- Aldophosphamide => Carboxyphosphamide. Aldophosphamide + NADP+ + H2O <=> Carboxyphosphamide + NADPH + H+ (R08283, EC 1.2.1.5). Catalysed by aldehyde dehydrogenase (NAD(P)+): Aldh-III.
- 2-Phenyl-1,3-propanediol monocarbamate => 3-Carbamoyl-2-phenylpropionaldehyde. 2-Phenyl-1,3-propanediol monocarbamate + NAD+ <=> 3-Carbamoyl-2-phenylpropionaldehyde + NADH + H+ (R08306, EC 1.1.1.1). Catalysed by S-(hydroxymethyl)glutathione dehydrogenase / alcohol dehydrogenase: Fdh.
- 3-Carbamoyl-2-phenylpropionaldehyde => 3-Carbamoyl-2-phenylpropionic acid. 3-Carbamoyl-2-phenylpropionaldehyde + NAD+ + H2O <=> 3-Carbamoyl-2-phenylpropionic acid + NADH + H+ (R08307, EC 1.2.1.5). Catalysed by aldehyde dehydrogenase (NAD(P)+): Aldh-III.
- 4-Hydroxy-5-phenyltetrahydro-1,3-oxazin-2-one => 5-Phenyl-1,3-oxazinane-2,4-dione. 4-Hydroxy-5-phenyltetrahydro-1,3-oxazin-2-one + NAD+ <=> 5-Phenyl-1,3-oxazinane-2,4-dione + NADH + H+ (R08310, EC 1.1.1.1). Catalysed by S-(hydroxymethyl)glutathione dehydrogenase / alcohol dehydrogenase: Fdh.
- Didemethylcitalopram => Citalopram aldehyde. Didemethylcitalopram + H2O + Oxygen <=> Citalopram aldehyde + Ammonia + Hydrogen peroxide (R08348, EC 1.4.3.4). Catalysed by monoamine oxidase: shps (126556064).
- Demethylcitalopram => Citalopram aldehyde. Demethylcitalopram + Oxygen + H2O <=> Citalopram aldehyde + Methylamine + Hydrogen peroxide (R08347, EC 1.4.3.4). Catalysed by monoamine oxidase: shps.
- Citalopram (USP/INN) => Citalopram aldehyde. Citalopram + Oxygen + H2O <=> Citalopram aldehyde + Dimethylamine + Hydrogen peroxide (R08346, EC 1.4.3.4). Catalysed by monoamine oxidase: shps.

Name of this pathway: Drug metabolism - cytochrome P450 - Anopheles maculipalpis
KEGG pathway amap00982
Class: Metabolism > Xenobiotics biodegradation and metabolism
